# Coenzyme metabolism > chlorophyll metabolism > chlorophyll biosynthesis > Mg-protoporphyrin IX monomethylester cyclase complex > catalytic component CRD1

Organism: Aegilops tauschii
Source: MapMan bin assignment (PLAZA 5.0)

Genes assigned to this bin (1):
- AET3Gv20430100

Identifier: 7.13.1.3.1
Parent bin: Coenzyme metabolism > chlorophyll metabolism > chlorophyll biosynthesis > Mg-protoporphyrin IX monomethylester cyclase complex
